# RNA processing > organelle machinery > RNA modification > C-to-U RNA editing > PPR-type RNA editing factor activities > RNA editing factor (ELI1)

Organism: Lonicera japonica
Source: MapMan bin assignment (PLAZA 5.0)

Genes assigned to this bin (1):
- Lj1P840T25

Identifier: 16.11.3.3.4.47
Parent bin: RNA processing > organelle machinery > RNA modification > C-to-U RNA editing > PPR-type RNA editing factor activities
